Path2Models BMID000000141787: Drug metabolism - other enzymes
Organism: Psychrobacter sp. (strain PRwf-1)
1 reaction and 1 gene.
The model assigns no subsystems; reactions are grouped by the KEGG pathway of their KEGG reaction, so a group may be only a fragment of its pathway. Arrows are two-way because the pipeline did not curate directions.

reaction | equation | compartment | EC | gene rule | PMID
MNXR7696_i: S-Adenosyl-L-methionine:thiopurine S-methyltransferase | H(+) + 6-methylthiopurine + S-adenosyl-L-homocysteine <=> purine-6-thiol + S-adenosyl-L-methionine | intracellular | 2.1.1.67 | MetaCyc_GHZF_293_MONOMER | -